# Other types of O-glycan biosynthesis - Nonomuraea coxensis
KEGG pathway ncx00514
Organism: Nonomuraea coxensis (Prokaryotes > Bacteria > Actinomycetota > Nonomuraea)
Projected from a reference pathway through KEGG orthologs, so not all of it need apply to this organism.
Class: Metabolism > Glycan biosynthesis and metabolism

O-linked glycosylation is the attachment of monosaccharides to the hydroxyl groups of amino acids, mostly serine and threonine, and is found in eukaryotes, archaea and bacteria. O-glycans exhibit diverse types of modifications where the innermost monosaccharide is N-acetylgalactosamine (map00512), mannose in mammals (map00515), and others (this map) including N-acetylglucosamine, fucose, glucose, galactose, mannose in yeast and arabinose in plants.

Reactions
  Dolichyl phosphate D-mannose + [Protein]-L-serine <=> Dolichyl phosphate + G13027 (R07620, EC 2.4.1.109). Catalysed by dolichyl-phosphate-mannose-protein mannosyltransferase: pmt1 (Nocox_37670), pmt2 (Nocox_37680).
